# Meiosis - yeast - Spathaspora passalidarum
KEGG pathway spaa04113
Organism: Spathaspora passalidarum (Eukaryotes > Fungi > Ascomycetes > Pichiomycetes)
The steps and any description are KEGG's general ones. This genome's genes are matched to them by orthology.
Class: Cellular Processes > Cell growth and death

[Interactions and regulation (reference wiring, genes placed by orthology)]
- D-Glucose is linked to the complex of SPAPADRAFT_152403 [GPR1] + SPAPADRAFT_67528 [GNAI] (relation type not given).
- The complex of SPAPADRAFT_152403 [GPR1] + SPAPADRAFT_67528 [GNAI] activates SPAPADRAFT_157934 [adenylate cyclase].
- SPAPADRAFT_54778 [KRAS]/SPAPADRAFT_67657 [KRAS] activates SPAPADRAFT_157934 [adenylate cyclase].
- The complex of SPAPADRAFT_154762 [DDC1] + SPAPADRAFT_137549 [MEC3] + SPAPADRAFT_155788 [HRAD1] binds SPAPADRAFT_131286 [HRAD17].
- The complex of SPAPADRAFT_154762 [DDC1] + SPAPADRAFT_137549 [MEC3] + SPAPADRAFT_155788 [HRAD1] activates SPAPADRAFT_71666 [MEC1].
- SPAPADRAFT_71666 [MEC1] activates SPAPADRAFT_52219 [RAD9] and SPAPADRAFT_140761 [RAD53] by phosphorylation.
- SPAPADRAFT_140761 [RAD53] activates SPAPADRAFT_63966 [CDC5] by phosphorylation.
- SPAPADRAFT_63966 [CDC5] inhibits SPAPADRAFT_48102 [REC8] by phosphorylation.
- SPAPADRAFT_63966 [CDC5] indirectly activates SPAPADRAFT_157243 [CDC14].
- SPAPADRAFT_157243 [CDC14] indirectly activates SPAPADRAFT_59489 [CDC28].
- SPAPADRAFT_59489 [CDC28] inhibits SPAPADRAFT_141342 [AMA1] by phosphorylation.
- SPAPADRAFT_52219 [RAD9] activates SPAPADRAFT_140761 [RAD53].
- SPAPADRAFT_131286 [HRAD17] activates SPAPADRAFT_71666 [MEC1].
- The complex of SPAPADRAFT_53356 [MAD2] + SPAPADRAFT_71978 [MAD1] inhibits the complex of SPAPADRAFT_145237 [APC1] group (SPAPADRAFT_145237 [APC1], SPAPADRAFT_141567 [APC2], SPAPADRAFT_59934 [APC3], SPAPADRAFT_61013 [APC4], SPAPADRAFT_58893 [APC5], SPAPADRAFT_131795 [APC6], SPAPADRAFT_59306 [APC8], SPAPADRAFT_146140 [APC10], SPAPADRAFT_135028 [APC11]) + SPAPADRAFT_63156 [CDC20].
- SPAPADRAFT_133075 [BUB1] indirectly activates SPAPADRAFT_66285 [SGO1].
- SPAPADRAFT_66285 [SGO1] binds the complex of SPAPADRAFT_150740 [PPP2R5] + SPAPADRAFT_62392 [PPP2R1]/SPAPADRAFT_154183 [PPP2C].
- The complex of SPAPADRAFT_150740 [PPP2R5] + SPAPADRAFT_62392 [PPP2R1]/SPAPADRAFT_154183 [PPP2C] indirectly activates SPAPADRAFT_48102 [REC8].
- The complex of SPAPADRAFT_59489 [CDC28] + SPAPADRAFT_152230 [CLN3] activates the complex of SPAPADRAFT_50998 [SWI6] + SPAPADRAFT_133262 [SWI4] by phosphorylation.
- SPAPADRAFT_139272 [MATA1] inhibits SPAPADRAFT_58496 [RME1].
- SPAPADRAFT_55562 [MATA2] inhibits SPAPADRAFT_58496 [RME1].
- SPAPADRAFT_61383 [PKA]/SPAPADRAFT_136577 [PKA] activates SPAPADRAFT_59209 [EFG1]/SPAPADRAFT_66101 [EFG1] by phosphorylation.
- SPAPADRAFT_132760 [ESP1] inhibits the complex of SPAPADRAFT_56333 [SMC3] + SPAPADRAFT_49353 [SMC1] + SPAPADRAFT_48102 [REC8] and SPAPADRAFT_157243 [CDC14].
- SPAPADRAFT_132760 [ESP1] inhibits the complex of SPAPADRAFT_56333 [SMC3] + SPAPADRAFT_49353 [SMC1] + SPAPADRAFT_48102 [REC8].
- SPAPADRAFT_61383 [PKA]/SPAPADRAFT_136577 [PKA] inhibits SPAPADRAFT_144352 [RIM15] by phosphorylation.
- SPAPADRAFT_144352 [RIM15] activates SPAPADRAFT_48369 [UME6] by phosphorylation.
- SPAPADRAFT_48369 [UME6] represses expression of SPAPADRAFT_49385 [IME2].
- SPAPADRAFT_49385 [IME2] activates SPAPADRAFT_60902 [NDT80]/SPAPADRAFT_134277 [NDT80] by phosphorylation.
- SPAPADRAFT_60902 [NDT80]/SPAPADRAFT_134277 [NDT80] induces expression of SPAPADRAFT_131119 [SPS1], SPAPADRAFT_59107 [SPS4], SPAPADRAFT_71136 [SPR3], SPAPADRAFT_63680 [CLB3_4] and SPAPADRAFT_63966 [CDC5].
- SPAPADRAFT_59489 [CDC28] activates SPAPADRAFT_61599 [CDC6] by phosphorylation.
- SPAPADRAFT_61599 [CDC6] binds SPAPADRAFT_145188 [ORC1] group (SPAPADRAFT_145188 [ORC1], SPAPADRAFT_60069 [ORC2], SPAPADRAFT_141552 [ORC3], SPAPADRAFT_50729 [ORC4], SPAPADRAFT_148516 [ORC5], SPAPADRAFT_145126 [ORC6]).
- SPAPADRAFT_145188 [ORC1] group binds CDC54 group (CDC54, MCM2, SPAPADRAFT_60396 [MCM5], SPAPADRAFT_136434 [MCM7], SPAPADRAFT_54957 [MCM3], SPAPADRAFT_59852 [MCM6]).
- SPAPADRAFT_134703 [CDC45] binds CDC54 group.
- The complex of SPAPADRAFT_71159 [CDC7] + SPAPADRAFT_73393 [DBF4] activates CDC54 group by phosphorylation.

[Genes]
- SPAPADRAFT_136422: 1-phosphatidylinositol 3-kinase [K07203; EC 2.7.11.1]
- SPAPADRAFT_152230: G1 cyclin [K06646]
- SPAPADRAFT_59489: hypothetical protein [K04563; EC 2.7.11.22]
- SPAPADRAFT_133262: hypothetical protein [K06649]
- SPAPADRAFT_50998: transcription factor [K06648]
- SPAPADRAFT_139272: hypothetical protein [K09358]
- SPAPADRAFT_55562: MTL alpha 2 [K09359]
- SPAPADRAFT_58496: hypothetical protein [K09235]
- SUT1 (SPAPADRAFT_60659): sugar transporter 1 [K08139]
- SNF3 (SPAPADRAFT_51431): hypothetical protein [K08139]
- SPAPADRAFT_134828: glucose transporter/sensor [K08139]
- SPAPADRAFT_158847: glucose transporter/sensor [K08139]
- SPAPADRAFT_155169: glucose transporter/sensor [K08139]
- SPAPADRAFT_61130: hypothetical protein [K12761; EC 2.7.11.1]
- SPAPADRAFT_152403: hypothetical protein [K12762]
- SPAPADRAFT_67528: hypothetical protein [K04630]
- SPAPADRAFT_54778: hypothetical protein [K07827]
- SPAPADRAFT_67657: hypothetical protein [K07827]
- SPAPADRAFT_157934: adenylate cyclase [K01768; EC 4.6.1.1]
- SPAPADRAFT_61383: hypothetical protein [K04345; EC 2.7.11.11]
- SPAPADRAFT_136577: hypothetical protein [K04345; EC 2.7.11.11]
- SPAPADRAFT_59209: hypothetical protein [K12763]
- SPAPADRAFT_66101: hypothetical protein [K12763]
- SPAPADRAFT_49385: hypothetical protein [K12765; EC 2.7.11.1]
- SPAPADRAFT_61599: hypothetical protein [K02213]
- SPAPADRAFT_145188: hypothetical protein [K02603]
- SPAPADRAFT_60069: hypothetical protein [K02604]
- SPAPADRAFT_141552: hypothetical protein [K02605]
- SPAPADRAFT_50729: hypothetical protein [K02606]
- SPAPADRAFT_148516: hypothetical protein [K02607]
- SPAPADRAFT_145126: hypothetical protein [K02608]
- MCM2 (SPAPADRAFT_148936): hypothetical protein [K02540; EC 5.6.2.3]
- SPAPADRAFT_54957: hypothetical protein [K02541; EC 5.6.2.3]
- CDC54 (SPAPADRAFT_139742): DNA replication licensing factor, MCM4 component [K02212; EC 5.6.2.3]
- SPAPADRAFT_60396: hypothetical protein [K02209; EC 5.6.2.3]
- SPAPADRAFT_59852: hypothetical protein [K02542; EC 5.6.2.3]
- SPAPADRAFT_136434: DNA helicase and DNA replication licensing factor [K02210; EC 5.6.2.3]
- SPAPADRAFT_134703: hypothetical protein [K06628]
- SPAPADRAFT_71159: hypothetical protein [K02214; EC 2.7.11.1]
- SPAPADRAFT_73393: hypothetical protein [K02309]
- SPAPADRAFT_144352: hypothetical protein [K12767; EC 2.7.11.36]
- SPAPADRAFT_48369: hypothetical protein [K09243]
- SPAPADRAFT_54879: hypothetical protein [K10878]
- SPAPADRAFT_60902: hypothetical protein [K12769]
- SPAPADRAFT_134277: hypothetical protein [K12769]
- SPAPADRAFT_131119: hypothetical protein [K12771; EC 2.7.11.1]
- SPAPADRAFT_59107: hypothetical protein [K12772]
- SPAPADRAFT_71136: hypothetical protein [K12773]
- SPAPADRAFT_63680: B-type cyclin [K06659]
- SPAPADRAFT_63966: hypothetical protein [K06660; EC 2.7.11.21]
- SPAPADRAFT_64526: hypothetical protein [K12575]
- SPAPADRAFT_157243: protein tyrosine phosphatase CDC14 [K06639; EC 3.1.3.16, 3.1.3.48]
- SPAPADRAFT_63430: hypothetical protein [K06269; EC 3.1.3.16]
- SPAPADRAFT_48993: protein phosphatase type I [K06269; EC 3.1.3.16]
- SPAPADRAFT_59387: hypothetical protein [K06269; EC 3.1.3.16]
- SPAPADRAFT_150549: hypothetical protein [K12776; EC 2.7.11.1]
- SPAPADRAFT_145081: hypothetical protein [K12778]
- SPAPADRAFT_137549: hypothetical protein [K02544]
- SPAPADRAFT_154762: hypothetical protein [K06663]
- SPAPADRAFT_155788: hypothetical protein [K02830; EC 3.1.11.2]
- SPAPADRAFT_131286: hypothetical protein [K06662]
- SPAPADRAFT_71666: cell cycle checkpoint protein [K02543]
- SPAPADRAFT_52219: hypothetical protein [K06661]
- SPAPADRAFT_140761: hypothetical protein [K02831; EC 2.7.11.-]
- SPAPADRAFT_132760: hypothetical protein [K02365; EC 3.4.22.49]
- SPAPADRAFT_49353: hypothetical protein [K06636]
- SPAPADRAFT_56333: hypothetical protein [K06669]
- SPAPADRAFT_48102: hypothetical protein [K12780]
- SPAPADRAFT_53356: hypothetical protein [K02537]
- SPAPADRAFT_71978: spindle assembly checkpoint component MAD1 [K06679]
- SPAPADRAFT_145237: hypothetical protein [K03348]
- SPAPADRAFT_141567: hypothetical protein [K03349]
- SPAPADRAFT_59934: hypothetical protein [K03350]
- SPAPADRAFT_61013: hypothetical protein [K03351]
- SPAPADRAFT_58893: hypothetical protein [K03352]
- SPAPADRAFT_131795: anaphase-promoting complex component [K03353]
- SPAPADRAFT_59306: hypothetical protein [K03355]
- SPAPADRAFT_146140: hypothetical protein [K03357]
- SPAPADRAFT_135028: anaphase promoting complex subunit 11 [K03358]
- SPAPADRAFT_63156: hypothetical protein [K03363]
- SPAPADRAFT_133075: hypothetical protein [K02178; EC 2.7.11.1]
- SPAPADRAFT_66285: hypothetical protein [K11582]
- SPAPADRAFT_150740: hypothetical protein [K11584]
- SPAPADRAFT_154183: hypothetical protein [K04382; EC 3.1.3.16]
- SPAPADRAFT_62392: hypothetical protein [K03456]
- SPAPADRAFT_141342: hypothetical protein [K12782]
- SPAPADRAFT_136404: hypothetical protein [K06683; EC 2.7.11.1]
